L-tryptophan degradation via kynurenine pathway in Planococcus halocryophilus

Class: Amino-acid degradation. Proteins placed by automatic annotation (unreviewed entries).

Sub-pathway: L-kynurenine from L-tryptophan
Step 1 of 2: tryptophan 2,3-dioxygenase (EC 1.13.11.11). Genes: kynA (BBI08_09700, A0A1C7DRG7)
  L-tryptophan + O2 = N-formyl-L-kynurenine [RHEA:24536]
